Pathway: Nitrogen metabolism - Macrococcus sp. IME1552
KEGG pathway macr00910
Organism: Macrococcus sp. IME1552 (Prokaryotes > Bacteria > Bacilli > Macrococcus)
Projected from a reference pathway through KEGG orthologs, so not all of it need apply to this organism.
Class: Metabolism > Energy metabolism

Assimilatory nitrate reduction, nitrate => ammonia (module M00531, partly present)
1) Nitrate <=> Nitrite. Nitrite + Acceptor + H2O <=> Nitrate + Reduced acceptor (R00798, EC 1.7.99.-). Catalysed by nitrate reductase / nitrite oxidoreductase, alpha subunit: BHM04_09575; nitrate reductase / nitrite oxidoreductase, beta subunit: BHM04_09570; nitrate reductase gamma subunit: BHM04_09560.
2) Nitrite => Ammonia. Ammonia + 3 NAD+ + 2 H2O <=> Nitrite + 3 NADH + 3 H+ (R00787, EC 1.7.1.4). Catalysed by nitrite reductase [NAD(P)H] small subunit: BHM04_02170; nitrite reductase [NAD(P)H] large subunit: BHM04_02165. Alternatively: Ammonia + 3 NADP+ + 2 H2O <=> Nitrite + 3 NADPH + 3 H+ (R00789, EC 1.7.1.4). Catalysed by nitrite reductase [NAD(P)H] small subunit: BHM04_02170; nitrite reductase [NAD(P)H] large subunit: BHM04_02165.

Further reactions
  Nitrate => Nitrite. Nitrate + Hydroquinone <=> Nitrite + Quinone + H2O (R09497, EC 1.7.5.1). Catalysed by nitrate reductase / nitrite oxidoreductase, alpha subunit: BHM04_09575; nitrate reductase / nitrite oxidoreductase, beta subunit: BHM04_09570; nitrate reductase gamma subunit: BHM04_09560.
  Ammonia => L-Glutamine. ATP + L-Glutamate + Ammonia <=> ADP + Orthophosphate + L-Glutamine (R00253, EC 6.3.1.2). Catalysed by glutamine synthetase: BHM04_04545.
  L-Glutamate <=> Ammonia. L-Glutamate + NAD+ + H2O <=> 2-Oxoglutarate + Ammonia + NADH + H+ (R00243, EC 1.4.1.2). Catalysed by glutamate dehydrogenase: BHM04_06590.
  CO2 => HCO3-. HCO3- + H+ <=> CO2 + H2O (R10092, EC 4.2.1.1). Catalysed by carbonic anhydrase: BHM04_00620.
  2-Nitropropane => Nitrite. Ethylnitronate + Oxygen + Reduced FMN <=> Acetaldehyde + Nitrite + FMN + H2O (R00025, EC 1.13.12.16). Catalysed by nitronate monooxygenase: BHM04_08630.
